DNMBP
Organism: Homo sapiens

Predicted complexes listed under this subunit:
1. FCHSD2, DNMBP, SNX33 [hu.MAP3]
2. ARHGEF37, DNMBP, BIN3 [hu.MAP3]
3. FCHSD2, DNMBP, SNX33, SNX9 [hu.MAP3]
4. ARHGEF37, DNMBP, BIN3, PICK1 [hu.MAP]
5. ARHGEF37, DNMBP, BIN3, FBXO8 [hu.MAP2]
6. ARHGEF37, FCHSD2, DNMBP, BIN3 [hu.MAP3]
7. FCHSD2, FASLG, DNMBP, SNX33, SNX9 [hu.MAP3]
8. ARHGEF37, FCHSD2, DNMBP, SNX33, BIN3 [hu.MAP3]
9. ARHGEF37, FCHSD2, FASLG, DNMBP, TLCD3B, SNX33, BIN3, SNX9 [hu.MAP3]